# Staphylococcus sp. MI 10-1553

Carbohydrate-active enzymes of this genome, by CAZy family (locus or protein name [GenBank protein]).
Taxonomy ID: 1912064
Lineage: cellular organisms; Bacteria; Bacillati; Bacillota; Bacilli; Bacillales; Staphylococcaceae; Staphylococcus; Staphylococcus intermedius group
Glycoside Hydrolases (GH) in 19 proteins; GlycosylTransferases (GT) in 26 proteins; Carbohydrate Esterases (CE) in 1 proteins; Carbohydrate-Binding Modules (CBM) in 5 proteins

GH1 (1): GZH82_09775 (LacG) [QHW37598.1]
GH2 (1): GZH82_01860 [QHW36200.1]
GH5 (1): GZH82_00850 [QHW36025.1]
GH13 (2): GZH82_01015 [QHW36053.1]; GZH82_13025 (TreC) [QHW38176.1]
GH29 (1): GZH82_02535 [QHW36318.1]
GH32 (1): GZH82_08935 [QHW37456.1]
GH35 (1): GZH82_01095 [QHW36068.1]
GH36 (1): GZH82_02255 [QHW36269.1]
GH46 (1): GZH82_00845 [QHW36024.1]
GH73 (4): GZH82_10300 [QHW37701.1]; GZH82_03735 [QHW36537.1]; GZH82_06085 [QHW36914.1]; GZH82_02170 [QHW36253.1]
GH101 (1): GZH82_01070 [QHW36063.1]
GH170 (1): GZH82_00685 [QHW35994.1]
GHnc (1): GZH82_02470 [QHW36305.1]
GT2 (3): GZH82_02220 [QHW36262.1]; GZH82_03775 [QHW36543.1]; GZH82_11240 [QHW37869.1]
GT4 (9): GZH82_01535 (GtfA) [QHW36139.1]; GZH82_02230 [QHW36264.1]; GZH82_07625 (BshA) [QHW37209.1]; GZH82_03075 [QHW36418.1]; GZH82_03805 [QHW36549.1]; GZH82_00455 (fragment) [QHW35959.1]; GZH82_10705 [QHW37772.1]; GZH82_00420 (GtfA) [QHW35952.1]; GZH82_00475 [QHW35962.1]
GT8 (2): GZH82_01540 (GtfB) [QHW36140.1]; GZH82_00425 (GtfB) [QHW35953.1]
GT26 (2): UDP-N-acetyl-D-mannosamine transferase (TagA) [AQU14374.1]; GZH82_11595 [QHW37935.1]
GT28 (2): GZH82_03565 [QHW36505.1]; GZH82_07785 [QHW37240.1]
GT51 (3): GZH82_05025 (SgtB) [QHW36766.1]; GZH82_06285 [QHW36953.1]; GZH82_07665 [QHW37217.1]
GT119 (2): GZH82_09150 [QHW37493.1]; GZH82_04100 [QHW36605.1]
GTnc (1): GZH82_11280 [QHW37876.1]
GTnc+GT4 (1): GZH82_03790 [QHW36546.1]
CE9 (1): GZH82_01120 (NagA) [QHW36073.1]
CBM40+GH33 (2): GZH82_00325 [QHW35937.1]; GZH82_04520 [QHW38358.1]
CBM50 (2): GZH82_00750 [QHW36006.1]; GZH82_07525 [QHW37191.1]
CBM50+CBM50 (1): GZH82_11445 [QHW37906.1]